adenine and adenosine salvage VI

Organism: Zea mays
Source: MaizeCyc Gramene table (computationally predicted pathway/genome database)

Identifier: PWY-6619
Pathway class: Adenine and Adenosine Salvage
Evidence in the reference record: computational

Summary (from the reference record of this pathway):
Adenosine nucleotides can be synthesized de novo. In that route AMP (AMP) is synthesized via inosine-5'-phosphate (IMP) and adenylo-succinate, which is converted to AMP by the action of adenylosuccinate lyase (see adenosine nucleotides de novo biosynthesis). Note that the free base adenine or the ribonucleoside adenosine are not produced via the de novo pathway. Many organisms can also recycle adenosine nucleotides by a combination of degradation and salvage pathways. The degradation pathways are responsible for the conversion of the nucleotides to the nucleoside (adenosine) and free base form (adenine), and further degradation to compounds that can be catabolized to basic building blocks (for example, see adenosine nucleotides degradation II). However, both adenosine and adenine can be salvaged by certain enzymes, and be converted back to nucleotide form. The enzyme adenosine kinase (EC 2.7.1.20) can phosphorylate adenosine directly to the mono-nucleotide AMP. The enzyme has been described in bacteria, yeast, plants and animals [PMID 5092557, 8577746, 11115893, 16511094, 17869216, 19329636]. Other routes from adenosine to AMP involve two steps, and are described in adenine and adenosine salvage I and adenine and adenosine salvage II. Either of these routes enables the organism to salvage the degradation products of adenosine nucleotides, and recycle them back to nucleotide form.

Steps:
1. adenosine + ATP => H+ + AMP + ADP (EC 2.7.1.20; ADENOSINE-KINASE-RXN)
   enzyme: Ribokinase, encoded by GBWI-52867, GBWI-52868, GBWI-51191, GBWI-67698, GBWI-70758, GBWI-84370
   enzyme: Adenosine kinase, encoded by GBWI-78319, GBWI-78320, GBWI-54360, GBWI-73836

Genes (10): GBWI-52867, GBWI-78319, GBWI-52868, GBWI-78320, GBWI-51191, GBWI-67698, GBWI-54360, GBWI-73836, GBWI-70758, GBWI-84370
